Glycogen biosynthesis in Eubacterium ruminantium

Class: Glycan biosynthesis. Proteins placed by automatic annotation (unreviewed entries).

Member: glucose-1-phosphate adenylyltransferase (EC 2.7.7.27). Genes: glgC (SAMN02745110_00505, A0A1T4KPS4)
  alpha-D-glucose 1-phosphate + ATP + H(+) = ADP-alpha-D-glucose + diphosphate [RHEA:12120]
Member: starch synthase (EC 2.4.1.21). Genes: glgA (SAMN02745110_01286, A0A1T4MN52)
  [(1->4)-alpha-D-glucosyl](n) + ADP-alpha-D-glucose = [(1->4)-alpha-D-glucosyl](n+1) + ADP + H(+) [RHEA:18189]
Other members. Genes: glgB (SAMN02745110_00785, A0A1T4LCF5), glgB (SAMN02745110_01211, A0A1T4MGG3)
